Glutathione metabolism in Saccharopolyspora spinosa

Class: Sulfur metabolism. Proteins placed by automatic annotation (unreviewed entries).

Member: glutathione gamma-glutamate hydrolase (EC 3.4.19.13); gamma-glutamyltransferase (EC 2.3.2.2). Genes: A8926_7176 (A0A2N3Y821)
  an S-substituted glutathione + H2O = an S-substituted L-cysteinylglycine + L-glutamate [RHEA:59468]
  an N-terminal (5-L-glutamyl)-[peptide] + an alpha-amino acid = 5-L-glutamyl amino acid + an N-terminal L-alpha-aminoacyl-[peptide] [RHEA:23904]
  glutathione + H2O = L-cysteinylglycine + L-glutamate [RHEA:28807]
